Organism: Brachypodium distachyon
Source: MapMan bin assignment (PLAZA 5.0)

Genes assigned to this bin (2):
- LOC100842315 (plant UBX domain-containing protein 4)
- LOC100827538 (plant UBX domain-containing protein 4)

MapMan bin: Protein homeostasis > ubiquitin-proteasome system > membrane-associated protein degradation > inner nuclear membrane-associated protein degradation (INMAD) > substrate-to-CDC48 bridging factor (PUX3/4/5)
Identifier: 19.2.4.5.1
Parent bin: Protein homeostasis > ubiquitin-proteasome system > membrane-associated protein degradation > inner nuclear membrane-associated protein degradation (INMAD)
